Abscisate biosynthesis in Asparagus officinalis

Class: Plant hormone biosynthesis. Proteins placed by automatic annotation (unreviewed entries).

Other members. Genes: A4U43_C06F18040 (A0A5P1EMK8)
